Protein export - Prevotella communis
KEGG pathway pcou03060
Organism: Prevotella communis (Prokaryotes > Bacteria > Bacteroidota > Prevotella)
Genes are placed on KEGG's reference pathway by orthology. The organism may not use every step.
Class: Genetic Information Processing > Folding, sorting and degradation

The protein export is the active transport of proteins from the cytoplasm to the exterior of the cell, or to the periplasmic compartment in Gram-negative bacteria. The sec dependent pathway is the general protein export system that transports newly synthesized proteins into or across the cell membrane. The translocation channel is formed from a conserved trimeric membrane protein complex, called the Sec61/SecY complex. The twin-arginine translocation (Tat) pathway is another protein transport system that transports folded proteins in bacteria, archaea, and chloroplasts. Many Tat systems comprise three functionally different membrane proteins, TatA, TatB, and TatC, but TatA and TatE seem to have overlapping functions, with TatA having by far the more important role.

Genes
secY (L6468_12480): preprotein translocase subunit SecY [K03076]
secE (L6468_01815): preprotein translocase subunit SecE [K03073]
secG (L6468_10700): preprotein translocase subunit SecG [K03075]
secDF (L6468_14490): protein translocase subunit SecDF [K12257]
yajC (L6468_07315): preprotein translocase subunit YajC [K03210]
yidC (L6468_05380): membrane protein insertase YidC [K03217]
secA (L6468_09960): preprotein translocase subunit SecA [K03070; EC 7.4.2.8]
ffh (L6468_10345): signal recognition particle protein [K03106; EC 3.6.5.4]
ftsY (L6468_06880): signal recognition particle-docking protein FtsY [K03110]
tatA (L6468_05360): twin-arginine translocase TatA/TatE family subunit [K03116]
tatC (L6468_05355): twin-arginine translocase subunit TatC [K03118]
lepB (L6468_00355): signal peptidase I [K03100; EC 3.4.21.89]
lepB (L6468_00360): signal peptidase I [K03100; EC 3.4.21.89]
L6468_05425: lipoprotein signal peptidase [K03101; EC 3.4.23.36]
L6468_09735: S24/S26 family peptidase [K13280; EC 3.4.21.89]
